Organism: Populus trichocarpa
Source: MapMan bin assignment (PLAZA 5.0)

Genes assigned to this bin (3):
- LOC7468425 (probable acetyltransferase NATA1-like)
- LOC7479872 (probable acetyltransferase NATA1-like)
- LOC7494945 (probable acetyltransferase NATA1-like)

MapMan bin: Polyamine metabolism > polyamine conjugation > polyamine N-acetyltransferase (NATA)
Identifier: 8.4.3
Parent bin: Polyamine metabolism > polyamine conjugation
